L-methionine biosynthesis via de novo pathway in Sinomicrobium oceani

Class: Amino-acid biosynthesis. Proteins placed by automatic annotation (unreviewed entries).

Sub-pathway: L-homocysteine from O-succinyl-L-homoserine
Step 1 of 1. Genes: metZ (SAMN02927921_00081, A0A1K1LME0)
  O-succinyl-L-homoserine + hydrogen sulfide = L-homocysteine + succinate [RHEA:27826]

Sub-pathway: L-homoserine from L-aspartate
Step 1 of 3: aspartate kinase (EC 2.7.2.4). Genes: SAMN02927921_01246 (A0A1K1NIA5)
  L-aspartate + ATP = 4-phospho-L-aspartate + ADP [RHEA:23776]
Step 1 of 3: aspartate kinase (EC 2.7.2.4); homoserine dehydrogenase (EC 1.1.1.3). Genes: SAMN02927921_00079 (A0A1K1LQX2), SAMN02927921_01734 (A0A1K1PEI4)
  L-aspartate + ATP = 4-phospho-L-aspartate + ADP [RHEA:23776]
  L-homoserine + NAD(+) = L-aspartate 4-semialdehyde + NADH + H(+) [RHEA:15757]
  L-homoserine + NADP(+) = L-aspartate 4-semialdehyde + NADPH + H(+) [RHEA:15761]
Step 2 of 3: aspartate-semialdehyde dehydrogenase (EC 1.2.1.11). Genes: asd (SAMN02927921_03329, A0A1K1R9C1)
  L-aspartate 4-semialdehyde + phosphate + NADP(+) = 4-phospho-L-aspartate + NADPH + H(+) [RHEA:24284]

Sub-pathway: L-methionine from L-homocysteine (MetE route)
Step 1 of 1: 5-methyltetrahydropteroyltriglutamate--homocysteine S-methyltransferase (EC 2.1.1.14). Genes: metE (SAMN02927921_02345, A0A1K1Q8Z3)
  5-methyltetrahydropteroyltri-L-glutamate + L-homocysteine = tetrahydropteroyltri-L-glutamate + L-methionine [RHEA:21196]

Sub-pathway: L-methionine from L-homocysteine (MetH route)
Step 1 of 1: methionine synthase (EC 2.1.1.13). Genes: SAMN02927921_03218 (A0A1K1R6X5)
  (6S)-5-methyl-5,6,7,8-tetrahydrofolate + L-homocysteine = (6S)-5,6,7,8-tetrahydrofolate + L-methionine [RHEA:11172]
